Glycine, serine and threonine metabolism - Micrococcus terreus
KEGG pathway mteu00260
Organism: Micrococcus terreus (Prokaryotes > Bacteria > Actinomycetota > Micrococcus)
The steps and any description are KEGG's general ones. This genome's genes are matched to them by orthology.
Class: Metabolism > Amino acid metabolism

Threonine biosynthesis, aspartate => homoserine => threonine (module M00018, complete in this genome):
Step 1: L-Aspartate => 4-Phospho-L-aspartate. ATP + L-Aspartate <=> ADP + 4-Phospho-L-aspartate (R00480, EC 2.7.2.4). Catalysed by aspartate kinase: R3I42_12770.
Step 2: 4-Phospho-L-aspartate => L-Aspartate 4-semialdehyde. L-Aspartate 4-semialdehyde + Orthophosphate + NADP+ <=> 4-Phospho-L-aspartate + NADPH + H+ (R02291, EC 1.2.1.11). Catalysed by aspartate-semialdehyde dehydrogenase: asd (R3I42_07660).
Step 3: L-Aspartate 4-semialdehyde <=> L-Homoserine. L-Homoserine + NAD+ <=> L-Aspartate 4-semialdehyde + NADH + H+ (R01773, EC 1.1.1.3). Catalysed by homoserine dehydrogenase: R3I42_01895. Alternatively: L-Homoserine + NADP+ <=> L-Aspartate 4-semialdehyde + NADPH + H+ (R01775, EC 1.1.1.3). Catalysed by homoserine dehydrogenase: R3I42_01895.
Step 4: L-Homoserine => O-Phospho-L-homoserine. ATP + L-Homoserine <=> ADP + O-Phospho-L-homoserine (R01771, EC 2.7.1.39). Catalysed by homoserine kinase: thrB (R3I42_01905).
Step 5: O-Phospho-L-homoserine => L-Threonine. O-Phospho-L-homoserine + H2O <=> L-Threonine + Orthophosphate (R01466, EC 4.2.3.1). Catalysed by threonine synthase: thrC (R3I42_01900).

Serine biosynthesis, glycerate-3P => serine (module M00020, complete in this genome):
Step 1: 3-Phospho-D-glycerate <=> 3-Phosphonooxypyruvate. 3-Phospho-D-glycerate + NAD+ <=> 3-Phosphonooxypyruvate + NADH + H+ (R01513, EC 1.1.1.95). Catalysed by D-3-phosphoglycerate dehydrogenase / 2-oxoglutarate reductase: serA (R3I42_02155).
Step 2: 3-Phosphonooxypyruvate <=> O-Phospho-L-serine. O-Phospho-L-serine + 2-Oxoglutarate <=> 3-Phosphonooxypyruvate + L-Glutamate (R04173, EC 2.6.1.52). Catalysed by phosphoserine aminotransferase: serC (R3I42_13920).
Step 3: O-Phospho-L-serine => L-Serine. O-Phospho-L-serine + H2O <=> L-Serine + Orthophosphate (R00582, EC 3.1.3.3). Catalysed by phosphoserine phosphatase: serB (R3I42_03800).

Glycine cleavage system (module M00621, complete in this genome):
Step 1: Glycine + Lipoylprotein <=> [Protein]-S8-aminomethyldihydrolipoyllysine + CO2 (R03425, EC 1.4.4.2). Catalysed by glycine cleavage system P protein (glycine dehydrogenase): gcvP (R3I42_13010).
Step 2: [Protein]-S8-aminomethyldihydrolipoyllysine + Tetrahydrofolate <=> Dihydrolipoylprotein + 5,10-Methylenetetrahydrofolate + Ammonia (R04125, EC 2.1.2.10). Catalysed by glycine cleavage system T protein (aminomethyltransferase): gcvT (R3I42_13015).
Step 3: Dihydrolipoylprotein => Lipoylprotein. Dihydrolipoylprotein + NAD+ <=> Lipoylprotein + NADH + H+ (R03815, EC 1.8.1.4). Catalysed by dihydrolipoyl dehydrogenase: lpdA (R3I42_04950).
Step 4: From the substrate of step 2: Glycine + Tetrahydrofolate => Ammonia + 5,10-Methylenetetrahydrofolate. Glycine + Tetrahydrofolate + NAD+ <=> 5,10-Methylenetetrahydrofolate + Ammonia + CO2 + NADH + H+ (R01221, EC 1.4.1.27). Catalysed by glycine cleavage system P protein (glycine dehydrogenase): gcvP; dihydrolipoyl dehydrogenase: lpdA; glycine cleavage system T protein (aminomethyltransferase): gcvT; glycine cleavage system H protein: gcvH (R3I42_05245).

Further reactions:
* N(gamma)-Acetyldiaminobutyrate => Ectoine. N(gamma)-Acetyldiaminobutyrate <=> H2O + Ectoine (R06979, EC 4.2.1.108). Catalysed by L-ectoine synthase: R3I42_12995.
* Glycine <=> L-Serine. 5,10-Methylenetetrahydrofolate + Glycine + H2O <=> Tetrahydrofolate + L-Serine (R00945, EC 2.1.2.1). Catalysed by glycine hydroxymethyltransferase: glyA (R3I42_00050).
* L-Serine => Pyruvate. L-Serine <=> Pyruvate + Ammonia (R00220, EC 4.3.1.17, 4.3.1.19). Catalysed by L-serine dehydratase: R3I42_14000; threonine dehydratase: ilvA (R3I42_00260).
* L-Serine + L-Homocysteine => L-Cystathionine. L-Serine + L-Homocysteine <=> L-Cystathionine + H2O (R01290, EC 4.2.1.22). Catalysed by cystathionine beta-synthase: R3I42_07785.
* Betaine aldehyde => Betaine. Betaine aldehyde + NAD+ + H2O <=> Betaine + NADH + 2 H+ (R02565, EC 1.2.1.8). Catalysed by betaine-aldehyde dehydrogenase: R3I42_08885.
* Betaine aldehyde => Betaine. Betaine aldehyde + NADP+ + H2O <=> Betaine + NADPH + 2 H+ (R02566, EC 1.2.1.8). Catalysed by betaine-aldehyde dehydrogenase: R3I42_08885.
* L-Threonine <=> Glycine. L-Threonine <=> Glycine + Acetaldehyde (R00751, EC 4.1.2.48). Catalysed by threonine aldolase: R3I42_04740.
* Glycine <=> L-2-Amino-3-oxobutanoic acid. Acetyl-CoA + Glycine <=> CoA + L-2-Amino-3-oxobutanoic acid (R00371, EC 2.3.1.29). Catalysed by glycine C-acetyltransferase: R3I42_00890.
* Aminoacetone => Methylglyoxal. Aminoacetone + H2O + Oxygen <=> Methylglyoxal + Ammonia + Hydrogen peroxide (R02529, EC 1.4.3.21). Catalysed by primary-amine oxidase: R3I42_09785.
* Glycine <=> L-Allothreonine. L-Allothreonine <=> Glycine + Acetaldehyde (R06171, EC 4.1.2.48). Catalysed by threonine aldolase: R3I42_04740.
* L-Threonine => 2-Oxobutanoate. L-Threonine <=> 2-Oxobutanoate + Ammonia (R00996, EC 4.3.1.19). Catalysed by threonine dehydratase: ilvA.
* L-Threonine => L-2-Amino-3-oxobutanoic acid. L-Threonine + NAD+ <=> L-2-Amino-3-oxobutanoic acid + NADH + H+ (R01465, EC 1.1.1.103). Catalysed by threonine 3-dehydrogenase: tdh (R3I42_00885).
* L-Serine => L-Cysteine. L-Serine + Hydrogen sulfide <=> L-Cysteine + H2O (R00891, EC 4.2.1.22). Catalysed by cystathionine beta-synthase: R3I42_07785.
* L-Serine => L-Tryptophan. L-Serine + Indoleglycerol phosphate <=> L-Tryptophan + D-Glyceraldehyde 3-phosphate + H2O (R02722, EC 4.2.1.20). Catalysed by tryptophan synthase alpha chain: trpA (R3I42_03245); tryptophan synthase beta chain: trpB (R3I42_03240).
* 2-Phospho-D-glycerate <=> 3-Phospho-D-glycerate (R01518, EC 5.4.2.11). Catalysed by 2,3-bisphosphoglycerate-dependent phosphoglycerate mutase: R3I42_13520.

Modules complete in this genome:
* Serine biosynthesis, glycerate-3P => serine (M00020)
* Threonine biosynthesis, aspartate => homoserine => threonine (M00018)
* Glycine cleavage system (M00621)
